2592067.3 (emmamglass/ProbioticsAndWomensHealth): fatty acid beta-oxidation II (peroxisome)
Organism: Tsukamurella asaccharolytica
3 reactions and 23 genes.
The model file names no subsystems; reactions are grouped by the subsystem or pathway that their identifiers have in BiGG, VMH, KEGG or MetaCyc, so a group may be only a fragment of its pathway.
Gene identifiers with a prefix, such as rha:RHA1_ro10306, appear to be sequence matches in KEGG and can belong to other species.

1. Acyl-Coa Oxidase (rxn35692_c), EC 1.3.3.6
   Myristoyl-CoA + O2 → H2O2 + (2E)-Tetradecenoyl-CoA  (cytosol)
   Genes: rha:RHA1_ro10306 or rha:RHA1_ro02754 or bsd:BLASA_3588 or rrs:RoseRS_2972 or rpa:RPA1709 or tsm:ASU32_09960 or gom:D7316_02529 or tsm:ASU32_03510 or tsm:ASU32_10010 or tsm:ASU32_13975 or fre:Franean1_4497 or gor:KTR9_2786 or tsm:ASU32_15775 or tpr:Tpau_3029 or bsem:WJ12_10885 or cdo:CDOO_09020 or dal:Dalk_1847

2. Acyl-Coa Oxidase (rxn35691_c), EC 1.3.3.6
   Palmitoyl-CoA + O2 → (2E)-Hexadecenoyl-CoA + H2O2  (cytosol)
   Genes: rha:RHA1_ro10306 or rha:RHA1_ro02754 or bsd:BLASA_3588 or rrs:RoseRS_2972 or rpa:RPA1709 or tsm:ASU32_09960 or gom:D7316_02529 or tsm:ASU32_03510 or tsm:ASU32_10010 or tsm:ASU32_13975 or fre:Franean1_4497 or gor:KTR9_2786 or tsm:ASU32_15775 or tpr:Tpau_3029 or bsem:WJ12_10885 or cdo:CDOO_09020 or dal:Dalk_1847

3. Acyl-Coa Oxidase (rxn35693_c), EC 1.3.3.6
   Hexanoyl-CoA + O2 → (2E)-Hexenoyl-CoA + H2O2  (cytosol)
   Genes: rha:RHA1_ro10306 or rha:RHA1_ro02754 or bsd:BLASA_3588 or rrs:RoseRS_2972 or rpa:RPA1709 or bmb:BruAb1_1314 or tsm:ASU32_09960 or ctc:CTC_01387 or gom:D7316_02529 or tsm:ASU32_03510 or tsm:ASU32_10010 or reh:H16_B0752 or tsm:ASU32_13975 or gtn:GTNG_3338 or fre:Franean1_4497 or gor:KTR9_2786 or tsm:ASU32_15775 or tpr:Tpau_3029 or bpp:BPI_II429 or gps:C427_1949 or bsem:WJ12_10885 or cdo:CDOO_09020 or dal:Dalk_1847

Genes: rha:RHA1_ro10306, rha:RHA1_ro02754, bsd:BLASA_3588, rrs:RoseRS_2972, rpa:RPA1709, tsm:ASU32_09960, gom:D7316_02529, tsm:ASU32_03510, tsm:ASU32_10010, tsm:ASU32_13975, fre:Franean1_4497, gor:KTR9_2786, tsm:ASU32_15775, tpr:Tpau_3029, bsem:WJ12_10885, cdo:CDOO_09020, dal:Dalk_1847, bmb:BruAb1_1314, ctc:CTC_01387, reh:H16_B0752, gtn:GTNG_3338, bpp:BPI_II429, gps:C427_1949